Alanine and aspartate metabolism in Lactobacillus gasseri JV V03
Subsystem of AGORA2 Lactobacillus gasseri JV V03, a genome-scale metabolic model of Lactobacillus gasseri JV V03, version 2.01. It holds 8 reactions and 8 genes.
Reactions are grouped by the subsystem they have in other AGORA2 strains.

1. Alanine Racemase, EC 5.1.1.1
   L-alanine ⇌ D-alanine  (cytoplasm)
   Genes: 525326.3.1342.peg

2. D-alanine--D-alanine ligase (EC 6.3.2.4)
   2 D-alanine + ATP → ADP + D-Alanyl-D-alanine + H+ + phosphate  (cytoplasm)

3. Argininosuccinate Lyase, EC 4.3.2.1
   N(omega)-(L-Arginino)succinate ⇌ L-arginine + Fumarate  (cytoplasm)
   Genes: 525326.3.1220_25.peg

4. N-Acetyl-L-Aspartate Amidohydrolase, EC 3.5.1.15
   N-acetyl-L-aspartate(2-) + H2O → Acetate + L-aspartate  (cytoplasm)
   Genes: HMPREF0514_RS07965 or HMPREF0514_RS03590

5. Asparagine Synthase (Glutamine-Hydrolysing), EC 6.3.5.4
   L-aspartate + ATP + L-glutamine + H2O → AMP + L-asparagine + L-glutamate + H+ + Diphosphate  (cytoplasm)
   Genes: 525326.3.1470_11.peg

6. L-Asparagine Amidohydrolase / Cyanoamino Acid Metabolism / Nitrogen Metabolism Ec:3.5.1.1 Ec:3.5.1.38
   L-asparagine + H2O → L-aspartate + Ammonium  (cytoplasm)
   Genes: 525326.3.822_16.peg

7. asparagine synthetase, EC 6.3.1.1
   L-aspartate + ATP + Ammonium → AMP + L-asparagine + H+ + Diphosphate  (cytoplasm)
   Genes: 525326.3.1754.peg

8. Aspartate Transaminase, EC 2.6.1.1
   2-Oxoglutarate + L-aspartate ⇌ L-glutamate + Oxaloacetate  (cytoplasm)
   Genes: 525326.3.357.peg

Genes: 525326.3.1342.peg, 525326.3.1220_25.peg, 525326.3.1470_11.peg, 525326.3.1754.peg, 525326.3.357.peg, HMPREF0514_RS07965, HMPREF0514_RS03590, 525326.3.822_16.peg